Organism: Mesorhizobium denitrificans. Proteins placed by automatic annotation (unreviewed entries).

Sub-pathway: isocitrate from oxaloacetate
Step 1 of 2: citrate synthase (unknown stereospecificity) (EC 2.3.3.16); citrate (Si)-synthase (EC 2.3.3.1). Genes: gltA (DY251_11760, A0A371XDX3)
  oxaloacetate + acetyl-CoA + H2O = citrate + CoA + H(+) [RHEA:16845]
Step 2 of 2: aconitate hydratase (EC 4.2.1.3); 2-methylisocitrate dehydratase (EC 4.2.1.99). Genes: acnA (DY251_05405, A0A371XI19)
  citrate = D-threo-isocitrate [RHEA:10336]
  (2S,3R)-3-hydroxybutane-1,2,3-tricarboxylate = 2-methyl-cis-aconitate + H2O [RHEA:17941]

Sub-pathway: succinate from succinyl-CoA (ligase route)
Step 1 of 1: succinate--CoA ligase (ADP-forming) (EC 6.2.1.5); succinate--CoA ligase (GDP-forming) (EC 6.2.1.4). Genes: sucD (DY251_05320, A0A371XGP0)
  succinate + ATP + CoA = succinyl-CoA + ADP + phosphate [RHEA:17661]
  GTP + succinate + CoA = succinyl-CoA + GDP + phosphate [RHEA:22120]
Step 1 of 1: succinate--CoA ligase (ADP-forming) (EC 6.2.1.5); succinate--CoA ligase (GDP-forming) (EC 6.2.1.4); malate--CoA ligase (EC 6.2.1.9). Genes: sucC (DY251_05325, A0A371XGQ6)
  succinate + ATP + CoA = succinyl-CoA + ADP + phosphate [RHEA:17661]
  GTP + succinate + CoA = succinyl-CoA + GDP + phosphate [RHEA:22120]
  (S)-malate + ATP + CoA = (S)-malyl-CoA + ADP + phosphate [RHEA:26193]

Sub-pathway: fumarate from succinate (eukaryal route)
Step 1 of 1: succinate dehydrogenase (EC 1.3.5.1). Genes: DY251_05145 (A0A371XGL8), DY251_05140 (A0A371XGM2)
  a quinone + succinate = fumarate + a quinol [RHEA:40523]

Sub-pathway: (S)-malate from fumarate
Step 1 of 1: fumarate hydratase (EC 4.2.1.2). Genes: fumC (DY251_02830, A0A371XIL8)
  (S)-malate = fumarate + H2O [RHEA:12460]

Not placed at a step:
Other members. Genes: sdhD (DY251_05150, A0A371XGM9)

Pathway: tricarboxylic acid cycle (carbohydrate metabolism) in Mesorhizobium denitrificans.
